Organism: Cenchrus purpureus
Source: MapMan bin assignment (PLAZA 5.0)

Genes assigned to this bin (4):
GWHGAORA059752, GWHGAORA024322, GWHGAORA024351, GWHGAORA059735

MapMan bin: Protein biosynthesis > translation initiation > eIF2A-eIF5B initiator tRNA carrier complex > component eIF2A
Identifier: 17.4.3.1
Parent bin: Protein biosynthesis > translation initiation > eIF2A-eIF5B initiator tRNA carrier complex
